MapMan bin: Solute transport > channels > CorA family > metal cation transporter (CorA)
Species: Avicennia marina
Database: MapMan bin assignment (PLAZA 5.0)
Identifier: 24.3.3.2
Parent bin: Solute transport > channels > CorA family

Genes assigned to this bin (3):
- MSTRG.14290
- MSTRG.23114
- MSTRG.7463
